Glutamine biosynthesis in Paludicola MB14-C6

Genome GCF_030908625.1 (Clostridia); 6 of 6 orthologous groups present.

- GdhA, Glutamate dehydrogenase (COG0334; EC 1.4.1.2;EC 1.4.1.4): RBG61_RS06760 (WP_307947044.1, 450 aa)
- GlnA, Glutamine synthetase (COG0174; EC 6.3.1.2): RBG61_RS00755 (WP_307944688.1, 439 aa)
- GltB1, Glutamate synthase domain 1 (COG0067; EC 1.4.1.13): RBG61_RS00730 (WP_307944683.1, 364 aa)
- GltB2, Glutamate synthase domain 2 (COG0069; EC 1.4.1.13): RBG61_RS00735 (WP_307944684.1, 501 aa)
- GltB3, Glutamate synthase domain 3 (COG0070; EC 1.4.1.13): RBG61_RS00750 (WP_307944686.1, 238 aa)
- GltD, NADPH-dependent glutamate synthase small chain (COG0493; EC 1.4.1.13): RBG61_RS00220 (WP_307944557.1, 461 aa), RBG61_RS05370 (WP_307946464.1, 889 aa), RBG61_RS06335 (WP_307946860.1, 463 aa)
